Translation initiation complex formation

Organism: Canis familiaris
Source: Reactome R-CFA-72649

Inferred computationally, by protein orthology, from the curated human pathway; names of forms and residue numbers follow that pathway's proteins.

Evidence (PubMed): 592399, 6853548, 641056, 9732867

Part of: Activation of the mRNA upon binding of the cap-binding complex and eIFs, and subsequent binding to 43S

Steps (the source gives no order; links and order are inferred where one step's product is used by another):

1. Formation of translation initiation complexes yielding circularized Ceruloplasmin mRNA in a 'closed-loop' conformation
Equation: LOC119868752 + 43S complex + Ceruloplasmin mRNA:eIF4F:eIF4B:eIF4H + PABPC1 => LOC119868752 + 43S: Ceruloplasmin mRNA:eIF4F:eIF4B:eIF4H:PABP
Takes place in: cytosol
Where:
  43S complex = complex of 40S ribosomal complex, LOC119868752, ternary complex, eIF3 subunits complex
  40S ribosomal complex = complex of RPS24 (LOC100855538), RPS16, RPS3A, RPS8, RPS7, RPS15, Ghost homologue of 18S rRNA, Homologues of RPS21, RPS11, RPS25, RPS18, RPS27,RPS27L, RPS2(1-293), RPS9, RPS26, RPS12, RPS23, A0A8I3P446, RPS4X,RPS4Y1,RPS4Y2, RPS19, RPS3, RPS28, RPS14, RPS13, RPS27A(77-156) homologue A0A8I3NUE4, Homologues of RPS6, Homologues of RPS10, RPSA, RPS29, LOC106559461, A0A8I3PTD7, LOC119865194, RPS5
  Homologues of RPS21 = any of RPS21 (LOC119876172), LOC100856611
  RPS27,RPS27L = any of A0A8I3Q4U6, A0A8I3S6U7
  RPS4X,RPS4Y1,RPS4Y2 = any of A0A8I3NM91(2-263), Homologues of RPS4Y1
  Homologues of RPS4Y1 = any of LOC102154781, A0A8I3NM91(1-263), RPS4X
  Homologues of RPS6 = any of RPS6, A0A8I3PIQ0
  Homologues of RPS10 = any of A0A8I3PC62, RPS10
  ternary complex = complex of eIF2:GTP, Met-tRNAi
  eIF2:GTP = complex of EIF2S1:EIF2S2:EIF2S3, GTP
  EIF2S1:EIF2S2:EIF2S3 = complex of EIF2S2, EIF2S1, Homologues of EIF2S3
  Homologues of EIF2S3 = any of LOC119868749, EIF2S3
  eIF3 subunits complex = complex of EIF3E, EIF3K, EIF3F, EIF3B, EIF3H, EIF3G, EIF3A, EIF3J, EIF3I, EIF3L, EIF3M, EIF3C, EIF3D
  Ceruloplasmin mRNA:eIF4F:eIF4B:eIF4H = complex of EIF4H, eIF4F, EIF4B, Ghost homologue of Ceruloplasmin mRNA
  eIF4F = complex of Homologues of EIF4E, EIF4G1, eIF4A subunits complex
  Homologues of EIF4E = any of LOC119866572, EIF4E
  eIF4A subunits complex = complex of EIF4A1, EIF4A2
  43S: Ceruloplasmin mRNA:eIF4F:eIF4B:eIF4H:PABP = complex of 43S complex, PABPC1, EIF4H, eIF4F, EIF4B, Ghost homologue of Ceruloplasmin mRNA
Evidence (PubMed): 9857202, 11058101
Follows, from another pathway: Cap-bound mRNA is activated by helicases (in Activation of the mRNA upon binding of the cap-binding complex and eIFs, and subsequent binding to 43S)
Next: step 2
Leads on, in another pathway, to: Association of phospho-L13a with GAIT element of Ceruloplasmin mRNA (in L13a-mediated translational silencing of Ceruloplasmin expression)

2. Formation of translation initiation complexes containing mRNA that does not circularize
Equation: LOC119868752 + 43S complex + mRNA:eIF4F:eIF4B:eIF4H => LOC119868752 + 48S complex
Takes place in: cytosol
Where:
  mRNA:eIF4F:eIF4B:eIF4H = complex of EIF4H, eIF4F, EIF4B, Ghost homologue of mRNA
  48S complex = complex of 43S complex, EIF4H, eIF4F, EIF4B, Ghost homologue of mRNA
Evidence (PubMed): 592399, 6853548, 641056, 9732867
Follows, from another pathway: Cap-bound mRNA is activated by helicases (in Activation of the mRNA upon binding of the cap-binding complex and eIFs, and subsequent binding to 43S)
Next: step 1
Leads on, in another pathway, to: Ribosomal scanning (in Ribosomal scanning and start codon recognition)

Participating genes (64): A0A8I3NM91, A0A8I3NUE4, A0A8I3P446, A0A8I3PC62, A0A8I3PIQ0, A0A8I3PTD7, A0A8I3Q4U6, A0A8I3S6U7, EIF2S1, EIF2S2, EIF2S3, EIF3A, EIF3B, EIF3C, EIF3D, EIF3E, EIF3F, EIF3G, EIF3H, EIF3I, EIF3J, EIF3K, EIF3L, EIF3M, EIF4A1, EIF4A2, EIF4B, EIF4E, EIF4G1, EIF4H, LOC100855538, LOC100856611, LOC102154781, LOC106559461, LOC119865194, LOC119866572, LOC119868749, LOC119868752, LOC119876172, PABPC1, RPS10, RPS11, RPS12, RPS13, RPS14, RPS15, RPS16, RPS18, RPS19, RPS2, RPS23, RPS25, RPS26, RPS28, RPS29, RPS3, RPS3A, RPS4X, RPS5, RPS6, RPS7, RPS8, RPS9, RPSA